L-homocysteine biosynthesis in Hyunsoonleella jejuensis

Class: Amino-acid biosynthesis. Proteins placed by automatic annotation (unreviewed entries).

Sub-pathway: L-homocysteine from S-adenosyl-L-homocysteine
Step 1 of 1: adenosylhomocysteinase (EC 3.13.2.1). Genes: ahcY (SAMN05421824_0710, A0A1H9BUA9)
  S-adenosyl-L-homocysteine + H2O = L-homocysteine + adenosine [RHEA:21708]
